Pathway: Starch and sucrose metabolism - Vreelandella sp. SM1641
KEGG pathway vrs00500
Organism: Vreelandella sp. SM1641 (Prokaryotes > Bacteria > other Gammaproteobacteria > Vreelandella)
The steps and any description are KEGG's general ones. This genome's genes are matched to them by orthology.
Class: Metabolism > Carbohydrate metabolism

Trehalose biosynthesis, D-glucose-1P => trehalose (module M00565, partly present):
1. D-Glucose 1-phosphate => ADP-glucose. Reaction R00948. No gene is listed for this step.
2. ADP-glucose => Amylose. ADP-glucose + Amylose <=> ADP + Amylose (R02421, EC 2.4.1.21). Catalysed by starch synthase: glgA (V8F66_16050).
3. Amylose <=> Starch (R02110, EC 2.4.1.18). Catalysed by 1,4-alpha-glucan branching enzyme: glgB (V8F66_16090).
4. Starch => Maltodextrin. Starch + n H2O <=> (n+1) Maltodextrin (R11261, EC 3.2.1.68). Catalysed by isoamylase: glgX (V8F66_16075).
5. Maltodextrin <=> 1-alpha-D-[(1->4)-alpha-D-Glucosyl](n-1)-alpha-D-glucopyranoside (R01824, EC 5.4.99.15). Catalysed by (1->4)-alpha-D-glucan 1-alpha-D-glucosylmutase: treY (V8F66_16065).
6. 1-alpha-D-[(1->4)-alpha-D-Glucosyl](n-1)-alpha-D-glucopyranoside => alpha,alpha-Trehalose. 1-alpha-D-[(1->4)-alpha-D-Glucosyl](n-1)-alpha-D-glucopyranoside + H2O <=> alpha,alpha-Trehalose + Maltodextrin (R11256, EC 3.2.1.141). Catalysed by maltooligosyltrehalose trehalohydrolase: treZ (V8F66_16055).

Further reactions:
  D-Glucose 1-phosphate => UDP-glucose. UTP + D-Glucose 1-phosphate <=> Diphosphate + UDP-glucose (R00289, EC 2.7.7.9). Catalysed by UTP--glucose-1-phosphate uridylyltransferase: V8F66_06990, galU (V8F66_10720).
  Starch => D-Glucose 1-phosphate. Starch + Orthophosphate <=> Amylose + D-Glucose 1-phosphate (R02111, EC 2.4.1.1). Catalysed by 4-alpha-glucanotransferase: malQ (V8F66_16060).
  D-Glucose 1-phosphate <=> D-Glucose 6-phosphate (R08639, EC 5.4.2.2). Catalysed by phosphoglucomutase: pgm (V8F66_06980); phosphomannomutase / phosphoglucomutase: V8F66_02360.
  D-Glucose => D-Glucose 6-phosphate. ATP + D-Glucose <=> ADP + D-Glucose 6-phosphate (R00299, EC 2.7.1.2). Catalysed by glucokinase: glk (V8F66_12620).
  D-Glucose 6-phosphate <=> D-Fructose 6-phosphate (R00771, EC 5.3.1.9). Catalysed by glucose-6-phosphate isomerase: pgi (V8F66_06985), pgi (V8F66_07855), pgi (V8F66_12785).
  alpha-Maltose 1-phosphate => Amylose. alpha-Maltose 1-phosphate + Amylose(n) <=> Orthophosphate + Amylose(n+2) (R09994, EC 2.4.99.16). Catalysed by starch synthase (maltosyl-transferring): V8F66_16080.
  Starch <=> Dextrin + Maltose (R02112, EC 3.2.1.1). Catalysed by maltose alpha-D-glucosyltransferase / alpha-amylase: treS (V8F66_16085).
  Maltose <=> alpha,alpha-Trehalose (R01557, EC 5.4.99.16). Catalysed by maltose alpha-D-glucosyltransferase / alpha-amylase: treS.
  Maltose => D-Glucose + Amylose. Amylose + n D-Glucose <=> n Maltose (R05196, EC 2.4.1.25). Catalysed by 4-alpha-glucanotransferase: malQ.
  Maltodextrin => Maltose. Maltodextrin + H2O <=> Maltose (R11262, EC 3.2.1.1). Catalysed by maltose alpha-D-glucosyltransferase / alpha-amylase: treS.
  D-Fructose => D-Fructose 6-phosphate. ATP + D-Fructose <=> ADP + D-Fructose 6-phosphate (R00760, EC 2.7.1.4). Catalysed by fructokinase: V8F66_12625.
  UDP-glucose => Cellulose. UDP-glucose + Cellulose <=> UDP + Cellulose (R02889, EC 2.4.1.12). Catalysed by cellulose synthase (UDP-forming): bcsA (V8F66_13530).
